A KEGG organism pathway
Organism: Caldichromatium japonicum (Prokaryotes > Bacteria > other Gammaproteobacteria > Caldichromatium)
Derived from the reference map by orthology, which does not show that the pathway is active here.

Reaction sequence 1 (genes listed for only part of it):
(1) 3-Phospho-D-glycerate => 3-Phosphonooxypyruvate. 3-Phospho-D-glycerate + NAD+ <=> 3-Phosphonooxypyruvate + NADH + H+ (R01513, EC 1.1.1.95). Catalysed by D-3-phosphoglycerate dehydrogenase / 2-oxoglutarate reductase: GWK36_08125.
(2) 3-Phosphonooxypyruvate => O-Phospho-L-serine. O-Phospho-L-serine + 2-Oxoglutarate <=> 3-Phosphonooxypyruvate + L-Glutamate (R04173, EC 2.6.1.52). Catalysed by phosphoserine aminotransferase: serC (GWK36_08130), GWK36_09560.
(3) O-Phospho-L-serine => L-Serine. Reaction R00582. No gene is listed for this step.

Reaction sequence 2 (genes listed for only part of it):
(1) Formaldehyde => Glycerone. Reaction R01440. No gene is listed for this step.
(2) Glycerone => Glycerone phosphate. Reaction R01011. No gene is listed for this step.
(3) Glycerone phosphate <=> D-Fructose 1,6-bisphosphate. D-Fructose 1,6-bisphosphate <=> Glycerone phosphate + D-Glyceraldehyde 3-phosphate (R01068, EC 4.1.2.13). Catalysed by fructose-bisphosphate aldolase, class II: GWK36_00420, GWK36_07565.
(4) D-Fructose 1,6-bisphosphate => D-Fructose 6-phosphate. D-Fructose 1,6-bisphosphate + H2O <=> D-Fructose 6-phosphate + Orthophosphate (R00762, EC 3.1.3.11). Catalysed by fructose-1,6-bisphosphatase I: GWK36_07160.

Further reactions:
  Glycine => L-Serine. 5,10-Methylenetetrahydrofolate + Glycine + H2O <=> Tetrahydrofolate + L-Serine (R00945, EC 2.1.2.1). Catalysed by glycine hydroxymethyltransferase: GWK36_04905.
  2-Phospho-D-glycerate <=> Phosphoenolpyruvate. 2-Phospho-D-glycerate <=> Phosphoenolpyruvate + H2O (R00658, EC 4.2.1.11). Catalysed by enolase 1/2/3: GWK36_06040.
  Phosphoenolpyruvate => Oxaloacetate. Orthophosphate + Oxaloacetate <=> H2O + Phosphoenolpyruvate + CO2 (R00345, EC 4.1.1.31). Catalysed by phosphoenolpyruvate carboxylase: GWK36_00355.
  Acetate <=> Acetyl phosphate. ATP + Acetate <=> ADP + Acetyl phosphate (R00315, EC 2.7.2.1). Catalysed by acetate kinase: GWK36_06470.
  Acetyl phosphate <=> Acetyl-CoA. Acetyl-CoA + Orthophosphate <=> CoA + Acetyl phosphate (R00230, EC 2.3.1.8). Catalysed by phosphate acetyltransferase: GWK36_06465.
  Acetate <=> Acetyl-CoA. ATP + Acetate + CoA <=> AMP + Diphosphate + Acetyl-CoA (R00235, EC 6.2.1.1). Catalysed by acetyl-CoA synthetase: acs (GWK36_13465).
  D-Fructose 6-phosphate => D-Fructose 1,6-bisphosphate. ATP + D-Fructose 6-phosphate <=> ADP + D-Fructose 1,6-bisphosphate (R00756, EC 2.7.1.11). Catalysed by ATP-dependent phosphofructokinase / diphosphate-dependent phosphofructokinase: GWK36_01435.
  L-Serine => 5,10-Methylenetetrahydromethanopterin. L-Serine + 5,6,7,8-Tetrahydromethanopterin <=> 5,10-Methylenetetrahydromethanopterin + Glycine + H2O (R09099, EC 2.1.2.1). Catalysed by glycine hydroxymethyltransferase: GWK36_04905.
  2-Phospho-D-glycerate <=> 3-Phospho-D-glycerate (R01518, EC 5.4.2.12). Catalysed by 2,3-bisphosphoglycerate-independent phosphoglycerate mutase: GWK36_06770.
  Pyruvate => Phosphoenolpyruvate. ATP + Pyruvate + H2O <=> AMP + Phosphoenolpyruvate + Orthophosphate (R00199, EC 2.7.9.2). Catalysed by pyruvate, water dikinase: ppsA (GWK36_08805).

The pathway described above: Methane metabolism - Caldichromatium japonicum
KEGG pathway cjap00680
Class: Metabolism > Energy metabolism

Methane is metabolized principally by methanotrophs and methanogens in the global carbon cycle. Methanotrophs consume methane as the only source of carbon, while methanogens produce methane as a metabolic byproduct. Methylotrophs, which are microorganisms that can obtain energy for growth by oxidizing one-carbon compounds, such as methanol and methane, are situated between methanotrophs and methanogens. Methanogens can obtain energy for growth by converting a limited number of substrates to methane under anaerobic conditions. Three types of methanogenic pathways are known: CO2 to methane, methanol to methane, and acetate to methane. Methanogens use 2-mercaptoethanesulfonate (CoM; coenzyme M) as the terminal methyl carrier in methanogenesis and have four enzymes for CoM biosynthesis. Coenzyme B-Coenzyme M heterodisulfide reductase (Hdr), requiring for the final reaction steps of methanogenic pathway, is divided into two types: cytoplasmic HdrABC in most methanogens and membrane-bound HdrED in Methanosarcina species. In methanotrophs and methyltrophs methane is oxidized to form formaldehyde, which is at the diverging point for further oxidation to CO2 for energy source and assimilation for biosynthesis. There are three pathways that convert formaldehyde to C2 or C3 compounds: serine pathway, ribulose monophosphate pathway, and xylulose monophosphate pathway. The first two pathways are found in prokaryotes and the third is found in yeast. As a special case of methylotrophs, various amines can be used as carbon sources in trimethylamine metabolism.
